Solute transport > carrier-mediated transport > CDF superfamily > CDF family > iron/zinc cation transporter (Fe/Zn-CDF)
Tripterygium wilfordii, MapMan bin assignment (PLAZA 5.0)

Identifier: 24.2.9.2.1
Parent bin: Solute transport > carrier-mediated transport > CDF superfamily > CDF family

Genes assigned to this bin (1):
- TWI14G0999
